EMBL GEMs Pelagibacterium luteolum CGMCC 1 10267: Exchange and demand reactions
Organism: Pelagibacterium luteolum CGMCC 1 10267
161 reactions.

Boundary reactions, extracellular space, both ways: D-Glucose; H2O; 1,4-alpha-D-glucan; 2',3'-Cyclic AMP; 2',3'-Cyclic CMP; 2',3'-Cyclic GMP; 2',3'-Cyclic UMP; H+; Bicarbonate; 2-Phosphoglycolate; L-Leucine; 3'-AMP; 3'-cmp; 3'-GMP; 3'-UMP; 4-Aminobenzoate; Chloride; Dextrin; L-Arabinose; L Arabinitol; 4-Aminobutanoate; Acetaldehyde; Acetate; Choline; N-Acetylneuraminate; Phosphate; Ammonium; Agmatine; L-Asparagine; D-Alanine; Glycine; L-Arginine; Maltose; Maltotriose; D Arabinose; Fe3+; L-Lysine; Ornithine; L-Aspartate; Arsenite; Arsenate; Potassium; L-Proline; Methanol; Butyrate (n-C4:0); Benzoate; Calcium; Cellulose (n=6 repeating units); Citrate; Magnesium; Mn2+; Co2+; Zinc; Succinate; Formate; Oxalate; CO2; Coenzyme A; Cu2+; Cyanate; O2; L-Glutamate; Deoxyribose; 1-deoxy-D-xylulose; D-Galacturonate; Ethanolamine; Ethanol; H2; Formaldehyde; Fe2+; Enterochelin; Fe-enterobactin; Ferulate; Formamide; Folate; D-Fructose; Sn-Glycero-3-phosphocholine; Sn-Glycero-3-phosphoethanolamine; Glycerophosphoglycerol; D-Galactose; D-Galactonate; D-Gluconate; D-Glucarate; D-Glucuronate; Beta-1,3/1,4-glucan (Barley, n=6, Glc beta1->3,4 Glc); Beta-1,3/1,4-glucan (Barley, n=4, Glc beta1->3,4 Glc); Glycerol 3-phosphate; Glycine betaine; Glycerol 2-phosphate; Glycerol; Guanosine; Guanine; Hydrogen sulfide; L-Histidine; 4-Hydroxyphenylacetate; Hypoxanthine; Taurine; Isobutyrate; L-Isoleucine; Indole; Alpha L Arabinan; Lactose; Laminaribiose; Maltoheptaose; Maltohexaose; Maltopentaose; Maltotetraose; Mannotetraose; Two linked disacharide pentapeptide murein units (uncrosslinked, middle of chain); Two disacharide linked murein units, pentapeptide crosslinked tetrapeptide (A2pm->D-ala) (middle of chain); Three disacharide linked murein units (pentapeptide crosslinked tetrapeptide (A2pm->D-ala) tetrapeptide corsslinked tetrapeptide (A2pm->D-ala)) (middle of chain); Two disacharide linked murein units, tetrapeptide corsslinked tetrapeptide (A2pm->D-ala) (middle of chain); Three disacharide linked murein units (tetrapeptide crosslinked tetrapeptide (A2pm->D-ala) & tetrapeptide corsslinked tetrapeptide (A2pm->D-ala)) (middle of chain); Two linked disacharide pentapeptide and tetrapeptide murein units (uncrosslinked, middle of chain); Two linked disacharide tetrapeptide murein units (uncrosslinked, middle of chain); Two linked disacharide tetrapeptide and tripeptide murein units (uncrosslinked, middle of chain); Two linked disacharide pentapeptide and tripeptide murein units (uncrosslinked, middle of chain); L-Methionine; Molybdate; Undecaprenyl-diphospho-N-acetylmuramoyl-(N-acetylglucosamine)-L-ala-D-glu-meso-2,6-diaminopimeloyl-D-ala-D-ala; Undecaprenyl diphosphate; NMN; Nitrite; N Ribosylnicotinamide C11H15N2O5; Nitrate; Undecaprenyl diphosphate galactose-rhamnose-mannose-abequose-acetyl; Phenol; (R)-Pantothenate; Propionate (n-C3:0); 1-Propanol; L-Prolinylglycine; Putrescine; Pyridoxine; Pyruvate; Sulfate; L-Valine; Raffinose; Spermidine; Urea; D-Ribose; D-Sorbitol; Sulfite; Sulfur; Sucrose; D-tartrate; Thiamin; Toluene; Thiosulfate; Undecaprenyl phosphate; Vanillin.
Boundary reactions, extracellular space, both ways: Xylan (4 backbone units, 1 glcur side chain); Xylotriose; D-Xylose; Xylobiose.
Boundary reactions, cytosol, leaves the system: 2-Octaprenyl-6-hydroxyphenol; 4-Hydroxy-benzyl alcohol; 5'-deoxyribose; Bis-molybdopterin guanine dinucleotide; Heme O; Lipoate (protein bound); Siroheme.